Organism: Drosophila melanogaster

Receptors in cell-cell communication lists:
- CG17593: listed by FlyPhoneDB2; other; low rank; prediction
- Cad96Cb: listed by FlyPhoneDB2; other; low rank; prediction
- GalT1: listed by FlyPhoneDB2; other; low rank; prediction
- IA-2: listed by FlyPhoneDB2; other; low rank; prediction
- Ptp99A (Tyrosine-protein phosphatase 99A): listed by FlyPhoneDB2; other; low rank; prediction
- grnd (Tumor necrosis factor receptor superfamily member grnd): listed by FlyPhoneDB2; other; low rank; prediction
- pip (Uronyl 2-sulfotransferase homolog pip): listed by FlyPhoneDB2; other; low rank; prediction

Ligand: obst-E
Protein name: Protein obstructor-E